A KEGG organism pathway
Organism: Agrobacterium leguminum (Prokaryotes > Bacteria > Alphaproteobacteria > Agrobacterium)
Projected from a reference pathway through KEGG orthologs, so not all of it need apply to this organism.

Reactions:
- 1D-myo-Inositol 3-phosphate => myo-Inositol. 1D-myo-Inositol 3-phosphate + H2O <=> myo-Inositol + Orthophosphate (R01187, EC 3.1.3.25). Catalysed by myo-inositol-1(or 4)-monophosphatase: CFBP4996_24915, CFBP4996_01795, CFBP4996_18655, CFBP4996_23005.
- Inositol 1-phosphate => myo-Inositol. Inositol 1-phosphate + H2O <=> myo-Inositol + Orthophosphate (R01185, EC 3.1.3.25). Catalysed by myo-inositol-1(or 4)-monophosphatase: CFBP4996_24915, CFBP4996_01795, CFBP4996_18655, CFBP4996_23005.
- myo-Inositol <=> 2,4,6/3,5-Pentahydroxycyclohexanone. myo-Inositol + NAD+ <=> 2,4,6/3,5-Pentahydroxycyclohexanone + NADH + H+ (R01183, EC 1.1.1.18). Catalysed by myo-inositol 2-dehydrogenase / D-chiro-inositol 1-dehydrogenase: CFBP4996_11260, iolG (CFBP4996_17895), CFBP4996_20820, iolG (CFBP4996_21180), CFBP4996_24120.
- 2,4,6/3,5-Pentahydroxycyclohexanone <=> 3D-3,5/4-Trihydroxycyclohexane-1,2-dione. 2,4,6/3,5-Pentahydroxycyclohexanone <=> 3D-3,5/4-Trihydroxycyclohexane-1,2-dione + H2O (R02782, EC 4.2.1.44). Catalysed by inosose dehydratase: CFBP4996_27715, iolE (CFBP4996_17885), CFBP4996_19100, iolE (CFBP4996_20830), iolE (CFBP4996_23900).
- 3D-3,5/4-Trihydroxycyclohexane-1,2-dione => 5-Deoxy-D-glucuronate. 3D-3,5/4-Trihydroxycyclohexane-1,2-dione + H2O <=> 5-Deoxy-D-glucuronate (R08603, EC 3.7.1.22). Catalysed by 3D-(3,5/4)-trihydroxycyclohexane-1,2-dione acylhydrolase (decyclizing): iolD (CFBP4996_17890), iolD (CFBP4996_23905).
- 5-Deoxy-D-glucuronate <=> 2-Deoxy-5-keto-D-gluconic acid (R08503, EC 5.3.1.30). Catalysed by 5-deoxy-glucuronate isomerase: iolB (CFBP4996_23895).
- 2-Deoxy-5-keto-D-gluconic acid => 2-Deoxy-5-keto-D-gluconic acid 6-phosphate. 2-Deoxy-5-keto-D-gluconic acid + ATP <=> 2-Deoxy-5-keto-D-gluconic acid 6-phosphate + ADP (R05661, EC 2.7.1.92). Catalysed by 5-dehydro-2-deoxygluconokinase: iolC (CFBP4996_23910).
- 3-Oxopropanoate => Acetyl-CoA. 3-Oxopropanoate + CoA + NAD+ <=> Acetyl-CoA + CO2 + NADH + H+ (R00705, EC 1.2.1.18, 1.2.1.27). Catalysed by malonate-semialdehyde dehydrogenase (acetylating) / methylmalonate-semialdehyde dehydrogenase: CFBP4996_13960.
- 3-Oxopropanoate => Acetyl-CoA. 3-Oxopropanoate + CoA + NADP+ <=> Acetyl-CoA + CO2 + NADPH + H+ (R00706, EC 1.2.1.18). Catalysed by malonate-semialdehyde dehydrogenase (acetylating) / methylmalonate-semialdehyde dehydrogenase: CFBP4996_13960.
- Glycerone phosphate => D-Glyceraldehyde 3-phosphate. D-Glyceraldehyde 3-phosphate <=> Glycerone phosphate (R01015, EC 5.3.1.1). Catalysed by triosephosphate isomerase (TIM): tpiA (CFBP4996_06420).
- myo-Inositol 4-phosphate => myo-Inositol. myo-Inositol 4-phosphate + H2O <=> myo-Inositol + Orthophosphate (R01186, EC 3.1.3.25). Catalysed by myo-inositol-1(or 4)-monophosphatase: CFBP4996_24915, CFBP4996_01795, CFBP4996_18655, CFBP4996_23005.
- 1D-chiro-Inositol <=> 1-Keto-D-chiro-inositol. 1D-chiro-Inositol + NAD+ <=> 1-Keto-D-chiro-inositol + NADH + H+ (R09951, EC 1.1.1.369). Catalysed by myo-inositol 2-dehydrogenase / D-chiro-inositol 1-dehydrogenase: CFBP4996_11260, iolG, CFBP4996_20820, CFBP4996_24120.
- 1-Keto-D-chiro-inositol <=> 2,4,6/3,5-Pentahydroxycyclohexanone (R09952, EC 5.3.99.11). Catalysed by 2-keto-myo-inositol isomerase: CFBP4996_24125.

The pathway described above: Inositol phosphate metabolism - Agrobacterium leguminum
KEGG pathway aleg00562
Class: Metabolism > Carbohydrate metabolism
